One subsystem of AGORA2 Metakosakonia massiliensis JC163, a genome-scale metabolic model of Metakosakonia massiliensis JC163, version 2.01: 6 reactions and 9 genes.
Reactions are grouped by the subsystem they have in other AGORA2 strains.

- H+ + Oxaloacetate -> CO2 + Pyruvate in the cytoplasm. Oxaloacetate Decarboxylase (EC 1.1.1.38, 1.1.1.40, 4.1.1.-, 4.1.1.3), encoded by Metakosakonia_massiliensis_JC163.RAST.CDS.4956 or Metakosakonia_massiliensis_JC163.RAST.CDS.4955 or Metakosakonia_massiliensis_JC163.RAST.CDS.4952 or Metakosakonia_massiliensis_JC163.RAST.CDS.4957 or Metakosakonia_massiliensis_JC163.RAST.CDS.4953 or Metakosakonia_massiliensis_JC163.RAST.CDS.2299.
- ATP + H+ + Propionate -> Propinol adenylate + Diphosphate in the cytoplasm. Propanoate:CoA ligase (AMP-forming) irreversible, encoded by Metakosakonia_massiliensis_JC163.RAST.CDS.3046.
- Propinol adenylate + CoA <-> AMP + H+ + Propanoyl-CoA in the cytoplasm. Propinol Adenylate:Coa Ligase (AMP-Forming) Ec:6.2.1.17 Ec:6.2.1.1, encoded by Metakosakonia_massiliensis_JC163.RAST.CDS.3046.
- ATP + D-glycerate -> 3-Phospho-D-glycerate + ADP + H+ in the cytoplasm. ATP:(R)-Glycerate 3-Phosphotransferase Ec:2.7.1.31, encoded by Metakosakonia_massiliensis_JC163.RAST.CDS.2670.
- Isocitrate + NADP+ <-> oxalatosuccinate(3-) + H+ + NADPH in the cytoplasm. Isocitrate:NADP+ Oxidoreductase (Decarboxylating) Ec:1.1.1.42, encoded by Metakosakonia_massiliensis_JC163.RAST.CDS.1527.
- oxalatosuccinate(3-) + H+ -> 2-Oxoglutarate + CO2 in the cytoplasm. Oxalosuccinate:NADP+ Oxidoreductase (Decarboxylating) Ec:1.1.1.42, encoded by Metakosakonia_massiliensis_JC163.RAST.CDS.1527.

Genes: Metakosakonia_massiliensis_JC163.RAST.CDS.4956, Metakosakonia_massiliensis_JC163.RAST.CDS.4955, Metakosakonia_massiliensis_JC163.RAST.CDS.4952, Metakosakonia_massiliensis_JC163.RAST.CDS.4957, Metakosakonia_massiliensis_JC163.RAST.CDS.4953, Metakosakonia_massiliensis_JC163.RAST.CDS.2299, Metakosakonia_massiliensis_JC163.RAST.CDS.1527, Metakosakonia_massiliensis_JC163.RAST.CDS.3046, Metakosakonia_massiliensis_JC163.RAST.CDS.2670

Subsystem: Unassigned